# Protein homeostasis > ubiquitin-proteasome system > ubiquitin-fold protein deconjugation > RUB deconjugation > deneddylase activities > deneddylase (DEN1)

Organism: Daucus carota
Source: MapMan bin assignment (PLAZA 5.0)

Genes assigned to this bin (3):
- DCAR_002673
- DCAR_012615
- DCAR_026152

Identifier: 19.2.3.3.2.3
Parent bin: Protein homeostasis > ubiquitin-proteasome system > ubiquitin-fold protein deconjugation > RUB deconjugation > deneddylase activities
